Protoporphyrin-IX biosynthesis in Pseudoalteromonas caenipelagi

Class: Porphyrin-containing compound metabolism. Proteins placed by automatic annotation (unreviewed entries).

Sub-pathway: 5-aminolevulinate from L-glutamyl-tRNA(Glu)
Step 1 of 2: glutamyl-tRNA reductase (EC 1.2.1.70). Genes: hemA (HG263_18610, A0A849VFM7)
  (S)-4-amino-5-oxopentanoate + tRNA(Glu) + NADP(+) = L-glutamyl-tRNA(Glu) + NADPH + H(+) [RHEA:12344]
Step 2 of 2: glutamate-1-semialdehyde 2,1-aminomutase (EC 5.4.3.8). Genes: hemL (HG263_16285, A0A849VFB4)
  (S)-4-amino-5-oxopentanoate = 5-aminolevulinate [RHEA:14265]

Sub-pathway: coproporphyrinogen-III from 5-aminolevulinate
Step 1 of 4: porphobilinogen synthase (EC 4.2.1.24). Genes: hemB (HG263_11800, A0A849VEI8)
  2 5-aminolevulinate = porphobilinogen + 2 H2O + H(+) [RHEA:24064]
Step 2 of 4: hydroxymethylbilane synthase (EC 2.5.1.61). Genes: hemC (HG263_20985, A0A849VMW3)
  4 porphobilinogen + H2O = hydroxymethylbilane + 4 NH4(+) [RHEA:13185]
Step 4 of 4: uroporphyrinogen decarboxylase (EC 4.1.1.37). Genes: hemE (HG263_20675, A0A849VGQ8)
  uroporphyrinogen III + 4 H(+) = coproporphyrinogen III + 4 CO2 [RHEA:19865]

Sub-pathway: protoporphyrinogen-IX from coproporphyrinogen-III (AdoMet route)
Step 1 of 1: coproporphyrinogen dehydrogenase (EC 1.3.98.3). Genes: hemN (HG263_15235, A0A849VDW8)
  coproporphyrinogen III + 2 S-adenosyl-L-methionine = protoporphyrinogen IX + 2 5'-deoxyadenosine + 2 L-methionine + 2 CO2 [RHEA:15425]

Sub-pathway: protoporphyrinogen-IX from coproporphyrinogen-III (O2 route)
Step 1 of 1: coproporphyrinogen oxidase (EC 1.3.3.3). Genes: hemF (HG263_12725, A0A849VHR3)
  coproporphyrinogen III + O2 + 2 H(+) = protoporphyrinogen IX + 2 CO2 + 2 H2O [RHEA:18257]

Sub-pathway: protoporphyrin-IX from protoporphyrinogen-IX
Step 1 of 1. Genes: HG263_16295 (A0A849VJX4)
  protoporphyrinogen IX + 3 A = protoporphyrin IX + 3 AH2 [RHEA:62000]
